# Cornified envelope formation - Anopheles arabiensis
KEGG pathway aara04382
Organism: Anopheles arabiensis (Eukaryotes > Animals > Insects > Diptera)
The steps and any description are KEGG's general ones. This genome's genes are matched to them by orthology.
Class: Organismal Systems > Development and regeneration

## Genes
  pyd (120898887): uncharacterized protein LOC120898887 isoform X1 [K05701]
  shot (120902649): microtubule-actin cross-linking factor 1 isoform X1 [K10382]
  LanA (120898343): laminin subunit alpha [K06240]
  vkg (120902365): collagen alpha-5(IV) chain [K06237]
  Col4a1 (120902366): collagen alpha-1(IV) chain [K06237]
  Liprin-gamma (120898819): kazrin-A isoform X1 [K28344]
  120905208: annulin isoform X1 [K05619; EC 2.3.2.13]
  120905209: annulin-like [K05619; EC 2.3.2.13]
  120905210: annulin-like [K05619; EC 2.3.2.13]
  120902809: elongation of very long chain fatty acids protein 4-like [K10249; EC 2.3.1.199]
  120894994: long-chain fatty acid transport protein 4-like isoform X1 [K08745; EC 6.2.1.-]
  Fatp3 (120904059): long-chain fatty acid transport protein 4 [K08745; EC 6.2.1.-]
  lace (120903854): serine palmitoyltransferase 2 [K00654; EC 2.3.1.50]
  Spt-I (120904571): serine palmitoyltransferase 1 [K00654; EC 2.3.1.50]
  Kdsr (120895172): 3-ketodihydrosphingosine reductase [K04708; EC 1.1.1.102]
  GlcT (120902148): ceramide glucosyltransferase [K00720; EC 2.4.1.80]
  120903887: lysosomal acid glucosylceramidase [K01201; EC 3.2.1.45]
  120901641: non-lysosomal glucosylceramidase isoform X1 [K17108; EC 3.2.1.45]
  mts (120899693): serine/threonine-protein phosphatase PP2A [K04382; EC 3.1.3.16]
  120905213: serine/threonine-protein phosphatase PP2A 65 kDa regulatory subunit-like isoform X1 [K03456]
  120905230: LOW QUALITY PROTEIN: serine/threonine-protein phosphatase PP2A 65 kDa regulatory subunit-like [K03456]
  tws (120895024): protein phosphatase PP2A 55 kDa regulatory subunit isoform X1 [K04354]
  120897275: uncharacterized protein LOC120897275 isoform X1 [K11583]
  120904263: serine/threonine-protein phosphatase 2A regulatory subunit B'' subunit gamma-like [K11583]
  wdb (120895319): serine/threonine-protein phosphatase 2A 56 kDa regulatory subunit epsilon isoform [K11584]
  120903456: serine/threonine-protein phosphatase 2A 56 kDa regulatory subunit gamma isoform-like isoform X1 [K11584]
  Fur1 (120896454): furin-like protease 1, isoforms 1/1-X/2 [K01349; EC 3.4.21.75]
  120896329: CUB and peptidase domain-containing protein 1-like [K08664; EC 3.4.21.-]
  120908643: bleomycin hydrolase isoform X1 [K01372; EC 3.4.22.40]
